Organism: Candidatus Galacturonatibacter soehngenii. Proteins placed by automatic annotation (unreviewed entries).

Sub-pathway: L-seryl-tRNA(Sec) from L-serine and tRNA(Sec)
Step 1 of 1: serine--tRNA ligase (EC 6.1.1.11). Genes: serS (F7O84_14935, A0A7V7UAV1)
  tRNA(Ser) + L-serine + ATP = L-seryl-tRNA(Ser) + AMP + diphosphate + H(+) [RHEA:12292]
  tRNA(Sec) + L-serine + ATP = L-seryl-tRNA(Sec) + AMP + diphosphate + H(+) [RHEA:42580]

Pathway: selenocysteinyl-tRNA(Sec) biosynthesis (aminoacyl-trna biosynthesis) in Candidatus Galacturonatibacter soehngenii.
